Caspase-10 (Caspase-3, CASP3, UniProt Q08DY9)

Organism: Bos taurus
EC: 3.4.22.56

Regulation:
Caspase-10 activates (+) Caspase-3
Caspase-10 activates (+) Caspase-7

Function:
Involved in the activation cascade of caspases responsible for apoptosis execution. At the onset of apoptosis it proteolytically cleaves poly(ADP-ribose) polymerase (PARP) at a '216-Asp-|-Gly-217' bond. Cleaves and activates sterol regulatory element binding proteins (SREBPs) between the basic helix-loop-helix leucine zipper domain and the membrane attachment domain. Cleaves and activates caspase-6, -7 and -9. Involved in the cleavage of huntingtin. Triggers cell adhesion in sympathetic neurons through RET cleavage (By similarity).